Glycine, serine, alanine, and threonine metabolism in Spiroplasma culicicola AES 1
Subsystem of AGORA2 Spiroplasma culicicola AES 1, a genome-scale metabolic model of Spiroplasma culicicola AES 1, version 2.01. It holds 3 reactions and 3 genes.

- Choline sulfate + H2O → Choline + H+ + sulfate in the cytosol. Choline sulfate sulfohydrolase (EC 3.1.6.6), encoded by SCULI_RS03135.
- H2O + O-Phospho-L-serine → phosphate + L-serine in the cytosol. Phosphoserine Phosphatase (L-Serine) (EC 3.1.3.3), encoded by SCULI_RS05475.
- L-serine + 5,6,7,8-Tetrahydrofolate ⇌ Glycine + H2O + 5,10-Methylenetetrahydrofolate in the cytosol. Glycine Hydroxymethyltransferase, Reversible (EC 2.1.2.1), encoded by SCULI_RS04415.

Genes: SCULI_RS03135, SCULI_RS04415, SCULI_RS05475